Lipoprotein biosynthesis (N-acyl transfer) in Rheinheimera salexigens

Class: Protein modification. Proteins placed by automatic annotation (unreviewed entries).

Member: apolipoprotein N-acyltransferase (EC 2.3.1.269). Genes: lnt (BI198_14440, A0A1E7QAD9)
  N-terminal S-1,2-diacyl-sn-glyceryl-L-cysteinyl-[lipoprotein] + a glycerophospholipid = N-acyl-S-1,2-diacyl-sn-glyceryl-L-cysteinyl-[lipoprotein] + a 2-acyl-sn-glycero-3-phospholipid + H(+) [RHEA:48228]
